MapMan bin: Protein homeostasis > proteolysis > serine-type peptidase activities > S16-class protease (LON)
Species: Lolium perenne
Database: MapMan bin assignment (PLAZA 5.0)
Identifier: 19.4.2.4
Parent bin: Protein homeostasis > proteolysis > serine-type peptidase activities

Genes assigned to this bin (8):
- V3.Lp_chr5_0G17332
- V3.Lp_chr3_0G17318
- V3.Lp_chr4_0G10964
- V3.Lp_chr1_0G17750
- V3.Lp_chr4_0G17356
- V3.Lp_chr4_0G17818
- V3.Lp_chr2_0G8010
- V3.Lp_chr2_0G398
